MapMan bin: RNA processing > RNA modification > pseudouridylation > tRNA pseudouridine synthase (TruA)
Species: Brassica rapa
Database: MapMan bin assignment (PLAZA 5.0)
Identifier: 16.5.3.1
Parent bin: RNA processing > RNA modification > pseudouridylation

Genes assigned to this bin (5):
- BraA03t12678Z
- BraA06t24749Z
- BraA08t32967Z
- BraA06t23859Z
- BraA07t31697Z
